L-serine biosynthesis in Roseobacter litoralis Och 149

Class: Amino-acid biosynthesis. Proteins placed by automatic annotation (unreviewed entries).

Sub-pathway: L-serine from 3-phospho-D-glycerate
Step 1 of 3: phosphoglycerate dehydrogenase (EC 1.1.1.95). Genes: serA (RLO149_c044490, F7ZJ89)
  (2R)-3-phosphoglycerate + NAD(+) = 3-phosphooxypyruvate + NADH + H(+) [RHEA:12641]
Step 2 of 3: phosphoserine transaminase (EC 2.6.1.52). Genes: serC (RLO149_c044480, F7ZJ88)
  O-phospho-L-serine + 2-oxoglutarate = 3-phosphooxypyruvate + L-glutamate [RHEA:14329]
Step 3 of 3: phosphoserine phosphatase (EC 3.1.3.3). Genes: serB (RLO149_c043970, F7ZJ44)
  O-phospho-D-serine + H2O = D-serine + phosphate [RHEA:24873]
  O-phospho-L-serine + H2O = L-serine + phosphate [RHEA:21208]
